Glycerolipid metabolism in Lepidothrix coronata

Class: Lipid metabolism. Proteins placed by automatic annotation (unreviewed entries).

Member: diacylglycerol kinase (ATP) (EC 2.7.1.107). Genes: DGKK (A0A6J0HL72), DGKD (A0A6J0I4U3), DGKH (A0A6J0I9H3)
  a 1,2-diacyl-sn-glycerol + ATP = a 1,2-diacyl-sn-glycero-3-phosphate + ADP + H(+) [RHEA:10272]
  1,2-di-(9Z-octadecenoyl)-sn-glycerol + ATP = 1,2-di-(9Z-octadecenoyl)-sn-glycero-3-phosphate + ADP + H(+) [RHEA:40327]
Member: diacylglycerol kinase (ATP) (EC 2.7.1.107); acylglycerol kinase (EC 2.7.1.94); ceramide kinase (EC 2.7.1.138). Genes: AGK (A0A6J0GDN6)
  a 1,2-diacyl-sn-glycerol + ATP = a 1,2-diacyl-sn-glycero-3-phosphate + ADP + H(+) [RHEA:10272]
  1,2-di-(9Z-octadecenoyl)-sn-glycerol + ATP = 1,2-di-(9Z-octadecenoyl)-sn-glycero-3-phosphate + ADP + H(+) [RHEA:40327]
  a monoacylglycerol + ATP = a monoacyl-sn-glycero-3-phosphate + ADP + H(+) [RHEA:19293]
  1-hexadecanoyl-sn-glycerol + ATP = 1-hexadecanoyl-sn-glycero-3-phosphate + ADP + H(+) [RHEA:43308]
  N-(hexanoyl)sphing-4-enine + ATP = N-hexanoylsphing-4-enine 1-phosphate + ADP + H(+) [RHEA:43312]
  2-(5Z,8Z,11Z,14Z-eicosatetraenoyl)-glycerol + ATP = 2-(5Z,8Z,11Z,14Z-eicosatetraenoyl)-sn-glycero-3-phosphate + ADP + H(+) [RHEA:43316]
  a 1-acyl-sn-glycerol + ATP = a 1-acyl-sn-glycero-3-phosphate + ADP + H(+) [RHEA:33747]
  1-(5Z,8Z,11Z,14Z-eicosatetraenoyl)-sn-glycerol + ATP = 1-(5Z,8Z,11Z,14Z-eicosatetraenoyl)-sn-glycero-3-phosphate + ADP + H(+) [RHEA:43328]
  a 2-acylglycerol + ATP = a 2-acyl-sn-glycerol 3-phosphate + ADP + H(+) [RHEA:39847]
  1-(9Z-octadecenoyl)-sn-glycerol + ATP = 1-(9Z-octadecenoyl)-sn-glycero-3-phosphate + ADP + H(+) [RHEA:41079]
  an N-acylsphing-4-enine + ATP = an N-acylsphing-4-enine 1-phosphate + ADP + H(+) [RHEA:17929]
Member: diacylglycerol kinase (ATP) (EC 2.7.1.107). Genes: DGKI (A0A6J0GAT6)
  a 1,2-diacyl-sn-glycerol + ATP = a 1,2-diacyl-sn-glycero-3-phosphate + ADP + H(+) [RHEA:10272]
  1,2-di-(9Z-octadecenoyl)-sn-glycerol + ATP = 1,2-di-(9Z-octadecenoyl)-sn-glycero-3-phosphate + ADP + H(+) [RHEA:40327]
  1-octadecanoyl-2-(5Z,8Z,11Z,14Z-eicosatetraenoyl)-sn-glycerol + ATP = 1-octadecanoyl-2-(5Z,8Z,11Z,14Z-eicosatetraenoyl)-sn-glycero-3-phosphate + ADP + H(+) [RHEA:40323]
Member: diacylglycerol kinase (ATP) (EC 2.7.1.107); alkylglycerol kinase (EC 2.7.1.93). Genes: DGKA (A0A6J0J7Q1)
  a 1,2-diacyl-sn-glycerol + ATP = a 1,2-diacyl-sn-glycero-3-phosphate + ADP + H(+) [RHEA:10272]
  1,2-di-(9Z-octadecenoyl)-sn-glycerol + ATP = 1,2-di-(9Z-octadecenoyl)-sn-glycero-3-phosphate + ADP + H(+) [RHEA:40327]
  1-octadecanoyl-2-(5Z,8Z,11Z,14Z-eicosatetraenoyl)-sn-glycerol + ATP = 1-octadecanoyl-2-(5Z,8Z,11Z,14Z-eicosatetraenoyl)-sn-glycero-3-phosphate + ADP + H(+) [RHEA:40323]
  1,2-didecanoyl-sn-glycerol + ATP = 1,2-didecanoyl-sn-glycero-3-phosphate + ADP + H(+) [RHEA:43428]
  1-O-hexadecyl-2-acetyl-sn-glycerol + ATP = 1-O-hexadecyl-2-acetyl-sn-glycero-3-phosphate + ADP + H(+) [RHEA:41676]
  1-O-hexadecyl-sn-glycerol + ATP = 1-O-hexadecyl-sn-glycero-3-phosphate + ADP + H(+) [RHEA:41672]
  a 1-O-alkyl-sn-glycerol + ATP = a 1-O-alkyl-sn-glycero-3-phosphate + ADP + H(+) [RHEA:16937]
  1-O-alkyl-2-acyl-sn-glycerol + ATP = 1-O-alkyl-2-acyl-sn-glycero-3-phosphate + ADP + H(+) [RHEA:44072]
  1-O-hexadecyl-2-(5Z,8Z,11Z,14Z-eicosatetraenoyl)-sn-glycerol + ATP = 1-O-hexadecyl-2-(5Z,8Z,11Z,14Z-eicosatetraenoyl)-sn-glycero-3-phosphate + ADP + H(+) [RHEA:40403]
  1-hexadecanoyl-2-(9Z-octadecenoyl)-sn-glycerol + ATP = 1-hexadecanoyl-2-(9Z-octadecenoyl)-sn-glycero-3-phosphate + ADP + H(+) [RHEA:43416]
  1-O-hexadecyl-2-(9Z-octadecenoyl)-sn-glycerol + ATP = 1-O-hexadecyl-2-(9Z-octadecenoyl)-sn-glycero-3-phosphate + ADP + H(+) [RHEA:40407]
  2-(9Z-octadecenoyl)-glycerol + ATP = 2-(9Z-octadecenoyl)-sn-glycero-3-phosphate + ADP + H(+) [RHEA:63328]
  1,2-dihexadecanoyl-sn-glycerol + ATP = 1,2-dihexadecanoyl-sn-glycero-3-phosphate + ADP + H(+) [RHEA:63324]
Member: diacylglycerol kinase (ATP) (EC 2.7.1.107); alkylglycerol kinase (EC 2.7.1.93). Genes: DGKZ (A0A6J0H132)
  a 1,2-diacyl-sn-glycerol + ATP = a 1,2-diacyl-sn-glycero-3-phosphate + ADP + H(+) [RHEA:10272]
  1,2-di-(9Z-octadecenoyl)-sn-glycerol + ATP = 1,2-di-(9Z-octadecenoyl)-sn-glycero-3-phosphate + ADP + H(+) [RHEA:40327]
  1-octadecanoyl-2-(5Z,8Z,11Z,14Z-eicosatetraenoyl)-sn-glycerol + ATP = 1-octadecanoyl-2-(5Z,8Z,11Z,14Z-eicosatetraenoyl)-sn-glycero-3-phosphate + ADP + H(+) [RHEA:40323]
  1,2-didecanoyl-sn-glycerol + ATP = 1,2-didecanoyl-sn-glycero-3-phosphate + ADP + H(+) [RHEA:43428]
  1-O-alkyl-2-acyl-sn-glycerol + ATP = 1-O-alkyl-2-acyl-sn-glycero-3-phosphate + ADP + H(+) [RHEA:44072]
  1-O-hexadecyl-2-acetyl-sn-glycerol + ATP = 1-O-hexadecyl-2-acetyl-sn-glycero-3-phosphate + ADP + H(+) [RHEA:41676]
  1-O-hexadecyl-sn-glycerol + ATP = 1-O-hexadecyl-sn-glycero-3-phosphate + ADP + H(+) [RHEA:41672]
  a 1-O-alkyl-sn-glycerol + ATP = a 1-O-alkyl-sn-glycero-3-phosphate + ADP + H(+) [RHEA:16937]
  1-O-hexadecyl-2-(5Z,8Z,11Z,14Z-eicosatetraenoyl)-sn-glycerol + ATP = 1-O-hexadecyl-2-(5Z,8Z,11Z,14Z-eicosatetraenoyl)-sn-glycero-3-phosphate + ADP + H(+) [RHEA:40403]
  1-hexadecanoyl-2-(9Z-octadecenoyl)-sn-glycerol + ATP = 1-hexadecanoyl-2-(9Z-octadecenoyl)-sn-glycero-3-phosphate + ADP + H(+) [RHEA:43416]
  1-O-hexadecyl-2-(9Z-octadecenoyl)-sn-glycerol + ATP = 1-O-hexadecyl-2-(9Z-octadecenoyl)-sn-glycero-3-phosphate + ADP + H(+) [RHEA:40407]
  1,2-di-(5Z,8Z,11Z,14Z)-eicosatetraenoyl-sn-glycerol + ATP = 1,2-di-(5Z,8Z,11Z,14Z)-eicosatetraenoyl-sn-glycero-3-phosphate + ADP + H(+) [RHEA:40351]
  1-hexadecanoyl-2-(5Z,8Z,11Z,14Z-eicosatetraenoyl)-sn-glycerol + ATP = 1-hexadecanoyl-2-(5Z,8Z,11Z,14Z-eicosatetraenoyl)-sn-glycero-3-phosphate + ADP + H(+) [RHEA:40335]
  1-eicosanoyl-2-(5Z,8Z,11Z,14Z)-eicosatetraenoyl-sn-glycerol + ATP = 1-eicosanoyl-2-(5Z,8Z,11Z,14Z)-eicosatetraenoyl-sn-glycero-3-phosphate + ADP + H(+) [RHEA:40331]
  1,2-ditetradecanoyl-sn-glycerol + ATP = 1,2-ditetradecanoyl-sn-glycero-3-phosphate + ADP + H(+) [RHEA:43444]
  1-octadecanoyl-2-(9Z-octadecenoyl)-sn-glycerol + ATP = 1-octadecanoyl-2-(9Z-octadecenoyl)-sn-glycero-3-phosphate + ADP + H(+) [RHEA:43424]
  1-(9Z-octadecenoyl)-2-hexadecanoyl-sn-glycerol + ATP = 1-(9Z)-octadecenoyl-2-hexadecanoyl-sn-glycero-3-phosphate + ADP + H(+) [RHEA:43420]
  1-octadecanoyl-2-(4Z,7Z,10Z,13Z,16Z,19Z-docosahexaenoyl)-sn-glycerol + ATP = 1-octadecanoyl-2-(4Z,7Z,10Z,13Z,16Z,19Z-docosahexaenoyl)-sn-glycero-3-phosphate + ADP + H(+) [RHEA:40359]
Member: diacylglycerol kinase (ATP) (EC 2.7.1.107). Genes: DGKE (A0A6J0H0F3)
  a 1,2-diacyl-sn-glycerol + ATP = a 1,2-diacyl-sn-glycero-3-phosphate + ADP + H(+) [RHEA:10272]
  1,2-di-(9Z-octadecenoyl)-sn-glycerol + ATP = 1,2-di-(9Z-octadecenoyl)-sn-glycero-3-phosphate + ADP + H(+) [RHEA:40327]
  1-octadecanoyl-2-(9Z,12Z)-octadecadienoyl-sn-glycerol + ATP = 1-octadecanoyl-2-(9Z,12Z-octadecadienoyl)-sn-glycero-3-phosphate + ADP + H(+) [RHEA:40339]
  1-hexadecanoyl-2-(5Z,8Z,11Z,14Z-eicosatetraenoyl)-sn-glycerol + ATP = 1-hexadecanoyl-2-(5Z,8Z,11Z,14Z-eicosatetraenoyl)-sn-glycero-3-phosphate + ADP + H(+) [RHEA:40335]
  1,2-di-(5Z,8Z,11Z,14Z)-eicosatetraenoyl-sn-glycerol + ATP = 1,2-di-(5Z,8Z,11Z,14Z)-eicosatetraenoyl-sn-glycero-3-phosphate + ADP + H(+) [RHEA:40351]
  1-eicosanoyl-2-(5Z,8Z,11Z,14Z)-eicosatetraenoyl-sn-glycerol + ATP = 1-eicosanoyl-2-(5Z,8Z,11Z,14Z)-eicosatetraenoyl-sn-glycero-3-phosphate + ADP + H(+) [RHEA:40331]
  1,2-di-(9Z,12Z-octadecadienoyl)-sn-glycerol + ATP = 1,2-di-(9Z,12Z-octadecadienoyl)-sn-glycero-3-phosphate + ADP + H(+) [RHEA:40355]
Member: diacylglycerol kinase (ATP) (EC 2.7.1.107). Genes: DGKK (A0A6J0HJY1), DGKD (A0A6J0I763), DGKH (A0A6J0IBJ4), LOC108504855 (A0A6J0IGE9)
  1,2-di-(9Z-octadecenoyl)-sn-glycerol + ATP = 1,2-di-(9Z-octadecenoyl)-sn-glycero-3-phosphate + ADP + H(+) [RHEA:40327]
  a 1,2-diacyl-sn-glycerol + ATP = a 1,2-diacyl-sn-glycero-3-phosphate + ADP + H(+) [RHEA:10272]
Member: diacylglycerol kinase (ATP) (EC 2.7.1.107). Genes: DGKI (A0A6J0G9U3)
  1,2-di-(9Z-octadecenoyl)-sn-glycerol + ATP = 1,2-di-(9Z-octadecenoyl)-sn-glycero-3-phosphate + ADP + H(+) [RHEA:40327]
  a 1,2-diacyl-sn-glycerol + ATP = a 1,2-diacyl-sn-glycero-3-phosphate + ADP + H(+) [RHEA:10272]
  1-octadecanoyl-2-(5Z,8Z,11Z,14Z-eicosatetraenoyl)-sn-glycerol + ATP = 1-octadecanoyl-2-(5Z,8Z,11Z,14Z-eicosatetraenoyl)-sn-glycero-3-phosphate + ADP + H(+) [RHEA:40323]
Member: diacylglycerol kinase (ATP) (EC 2.7.1.107); alkylglycerol kinase (EC 2.7.1.93). Genes: DGKQ (A0A6J0IRC8)
  1,2-di-(9Z-octadecenoyl)-sn-glycerol + ATP = 1,2-di-(9Z-octadecenoyl)-sn-glycero-3-phosphate + ADP + H(+) [RHEA:40327]
  a 1,2-diacyl-sn-glycerol + ATP = a 1,2-diacyl-sn-glycero-3-phosphate + ADP + H(+) [RHEA:10272]
  1-octadecanoyl-2-(5Z,8Z,11Z,14Z-eicosatetraenoyl)-sn-glycerol + ATP = 1-octadecanoyl-2-(5Z,8Z,11Z,14Z-eicosatetraenoyl)-sn-glycero-3-phosphate + ADP + H(+) [RHEA:40323]
  1-O-hexadecyl-2-acetyl-sn-glycerol + ATP = 1-O-hexadecyl-2-acetyl-sn-glycero-3-phosphate + ADP + H(+) [RHEA:41676]
  1-O-hexadecyl-sn-glycerol + ATP = 1-O-hexadecyl-sn-glycero-3-phosphate + ADP + H(+) [RHEA:41672]
  a 1-O-alkyl-sn-glycerol + ATP = a 1-O-alkyl-sn-glycero-3-phosphate + ADP + H(+) [RHEA:16937]
  1-O-alkyl-2-acyl-sn-glycerol + ATP = 1-O-alkyl-2-acyl-sn-glycero-3-phosphate + ADP + H(+) [RHEA:44072]
Member: diacylglycerol kinase (ATP) (EC 2.7.1.107). Genes: DGKG (A0A6J0I5D2)
  1,2-di-(9Z-octadecenoyl)-sn-glycerol + ATP = 1,2-di-(9Z-octadecenoyl)-sn-glycero-3-phosphate + ADP + H(+) [RHEA:40327]
  a 1,2-diacyl-sn-glycerol + ATP = a 1,2-diacyl-sn-glycero-3-phosphate + ADP + H(+) [RHEA:10272]
  1-octadecanoyl-2-(5Z,8Z,11Z,14Z-eicosatetraenoyl)-sn-glycerol + ATP = 1-octadecanoyl-2-(5Z,8Z,11Z,14Z-eicosatetraenoyl)-sn-glycero-3-phosphate + ADP + H(+) [RHEA:40323]
  1,2-didecanoyl-sn-glycerol + ATP = 1,2-didecanoyl-sn-glycero-3-phosphate + ADP + H(+) [RHEA:43428]
Member: diacylglycerol kinase (ATP) (EC 2.7.1.107); alkylglycerol kinase (EC 2.7.1.93). Genes: DGKZ (A0A6J0H118)
  1,2-di-(9Z-octadecenoyl)-sn-glycerol + ATP = 1,2-di-(9Z-octadecenoyl)-sn-glycero-3-phosphate + ADP + H(+) [RHEA:40327]
  a 1,2-diacyl-sn-glycerol + ATP = a 1,2-diacyl-sn-glycero-3-phosphate + ADP + H(+) [RHEA:10272]
  1-octadecanoyl-2-(5Z,8Z,11Z,14Z-eicosatetraenoyl)-sn-glycerol + ATP = 1-octadecanoyl-2-(5Z,8Z,11Z,14Z-eicosatetraenoyl)-sn-glycero-3-phosphate + ADP + H(+) [RHEA:40323]
  1,2-didecanoyl-sn-glycerol + ATP = 1,2-didecanoyl-sn-glycero-3-phosphate + ADP + H(+) [RHEA:43428]
  1-O-hexadecyl-2-acetyl-sn-glycerol + ATP = 1-O-hexadecyl-2-acetyl-sn-glycero-3-phosphate + ADP + H(+) [RHEA:41676]
  a 1-O-alkyl-sn-glycerol + ATP = a 1-O-alkyl-sn-glycero-3-phosphate + ADP + H(+) [RHEA:16937]
  1-O-hexadecyl-sn-glycerol + ATP = 1-O-hexadecyl-sn-glycero-3-phosphate + ADP + H(+) [RHEA:41672]
  1-O-alkyl-2-acyl-sn-glycerol + ATP = 1-O-alkyl-2-acyl-sn-glycero-3-phosphate + ADP + H(+) [RHEA:44072]
  1-O-hexadecyl-2-(9Z-octadecenoyl)-sn-glycerol + ATP = 1-O-hexadecyl-2-(9Z-octadecenoyl)-sn-glycero-3-phosphate + ADP + H(+) [RHEA:40407]
  1-O-hexadecyl-2-(5Z,8Z,11Z,14Z-eicosatetraenoyl)-sn-glycerol + ATP = 1-O-hexadecyl-2-(5Z,8Z,11Z,14Z-eicosatetraenoyl)-sn-glycero-3-phosphate + ADP + H(+) [RHEA:40403]
  1-hexadecanoyl-2-(9Z-octadecenoyl)-sn-glycerol + ATP = 1-hexadecanoyl-2-(9Z-octadecenoyl)-sn-glycero-3-phosphate + ADP + H(+) [RHEA:43416]
  1-eicosanoyl-2-(5Z,8Z,11Z,14Z)-eicosatetraenoyl-sn-glycerol + ATP = 1-eicosanoyl-2-(5Z,8Z,11Z,14Z)-eicosatetraenoyl-sn-glycero-3-phosphate + ADP + H(+) [RHEA:40331]
  1-hexadecanoyl-2-(5Z,8Z,11Z,14Z-eicosatetraenoyl)-sn-glycerol + ATP = 1-hexadecanoyl-2-(5Z,8Z,11Z,14Z-eicosatetraenoyl)-sn-glycero-3-phosphate + ADP + H(+) [RHEA:40335]
  1,2-di-(5Z,8Z,11Z,14Z)-eicosatetraenoyl-sn-glycerol + ATP = 1,2-di-(5Z,8Z,11Z,14Z)-eicosatetraenoyl-sn-glycero-3-phosphate + ADP + H(+) [RHEA:40351]
  1,2-ditetradecanoyl-sn-glycerol + ATP = 1,2-ditetradecanoyl-sn-glycero-3-phosphate + ADP + H(+) [RHEA:43444]
  1-octadecanoyl-2-(4Z,7Z,10Z,13Z,16Z,19Z-docosahexaenoyl)-sn-glycerol + ATP = 1-octadecanoyl-2-(4Z,7Z,10Z,13Z,16Z,19Z-docosahexaenoyl)-sn-glycero-3-phosphate + ADP + H(+) [RHEA:40359]
  1-(9Z-octadecenoyl)-2-hexadecanoyl-sn-glycerol + ATP = 1-(9Z)-octadecenoyl-2-hexadecanoyl-sn-glycero-3-phosphate + ADP + H(+) [RHEA:43420]
  1-octadecanoyl-2-(9Z-octadecenoyl)-sn-glycerol + ATP = 1-octadecanoyl-2-(9Z-octadecenoyl)-sn-glycero-3-phosphate + ADP + H(+) [RHEA:43424]
Member: diacylglycerol kinase (ATP) (EC 2.7.1.107); alkylglycerol kinase (EC 2.7.1.93). Genes: DGKZ (A0A6J0H0C9)
  1,2-di-(9Z-octadecenoyl)-sn-glycerol + ATP = 1,2-di-(9Z-octadecenoyl)-sn-glycero-3-phosphate + ADP + H(+) [RHEA:40327]
  a 1,2-diacyl-sn-glycerol + ATP = a 1,2-diacyl-sn-glycero-3-phosphate + ADP + H(+) [RHEA:10272]
  1-octadecanoyl-2-(5Z,8Z,11Z,14Z-eicosatetraenoyl)-sn-glycerol + ATP = 1-octadecanoyl-2-(5Z,8Z,11Z,14Z-eicosatetraenoyl)-sn-glycero-3-phosphate + ADP + H(+) [RHEA:40323]
  1,2-didecanoyl-sn-glycerol + ATP = 1,2-didecanoyl-sn-glycero-3-phosphate + ADP + H(+) [RHEA:43428]
  1-O-alkyl-2-acyl-sn-glycerol + ATP = 1-O-alkyl-2-acyl-sn-glycero-3-phosphate + ADP + H(+) [RHEA:44072]
  1-O-hexadecyl-2-acetyl-sn-glycerol + ATP = 1-O-hexadecyl-2-acetyl-sn-glycero-3-phosphate + ADP + H(+) [RHEA:41676]
  1-O-hexadecyl-sn-glycerol + ATP = 1-O-hexadecyl-sn-glycero-3-phosphate + ADP + H(+) [RHEA:41672]
  a 1-O-alkyl-sn-glycerol + ATP = a 1-O-alkyl-sn-glycero-3-phosphate + ADP + H(+) [RHEA:16937]
  1-O-hexadecyl-2-(5Z,8Z,11Z,14Z-eicosatetraenoyl)-sn-glycerol + ATP = 1-O-hexadecyl-2-(5Z,8Z,11Z,14Z-eicosatetraenoyl)-sn-glycero-3-phosphate + ADP + H(+) [RHEA:40403]
  1-hexadecanoyl-2-(9Z-octadecenoyl)-sn-glycerol + ATP = 1-hexadecanoyl-2-(9Z-octadecenoyl)-sn-glycero-3-phosphate + ADP + H(+) [RHEA:43416]
  1-O-hexadecyl-2-(9Z-octadecenoyl)-sn-glycerol + ATP = 1-O-hexadecyl-2-(9Z-octadecenoyl)-sn-glycero-3-phosphate + ADP + H(+) [RHEA:40407]
  1-hexadecanoyl-2-(5Z,8Z,11Z,14Z-eicosatetraenoyl)-sn-glycerol + ATP = 1-hexadecanoyl-2-(5Z,8Z,11Z,14Z-eicosatetraenoyl)-sn-glycero-3-phosphate + ADP + H(+) [RHEA:40335]
  1-eicosanoyl-2-(5Z,8Z,11Z,14Z)-eicosatetraenoyl-sn-glycerol + ATP = 1-eicosanoyl-2-(5Z,8Z,11Z,14Z)-eicosatetraenoyl-sn-glycero-3-phosphate + ADP + H(+) [RHEA:40331]
  1,2-di-(5Z,8Z,11Z,14Z)-eicosatetraenoyl-sn-glycerol + ATP = 1,2-di-(5Z,8Z,11Z,14Z)-eicosatetraenoyl-sn-glycero-3-phosphate + ADP + H(+) [RHEA:40351]
  1-octadecanoyl-2-(9Z-octadecenoyl)-sn-glycerol + ATP = 1-octadecanoyl-2-(9Z-octadecenoyl)-sn-glycero-3-phosphate + ADP + H(+) [RHEA:43424]
  1-octadecanoyl-2-(4Z,7Z,10Z,13Z,16Z,19Z-docosahexaenoyl)-sn-glycerol + ATP = 1-octadecanoyl-2-(4Z,7Z,10Z,13Z,16Z,19Z-docosahexaenoyl)-sn-glycero-3-phosphate + ADP + H(+) [RHEA:40359]
  1-(9Z-octadecenoyl)-2-hexadecanoyl-sn-glycerol + ATP = 1-(9Z)-octadecenoyl-2-hexadecanoyl-sn-glycero-3-phosphate + ADP + H(+) [RHEA:43420]
  1,2-ditetradecanoyl-sn-glycerol + ATP = 1,2-ditetradecanoyl-sn-glycero-3-phosphate + ADP + H(+) [RHEA:43444]
